One subsystem of AGORA2 Christensenella minuta DSM 22607, a genome-scale metabolic model of Christensenella minuta DSM 22607, version 2.01: 10 reactions and 14 genes.

1. Carbamoyl-Phosphate Synthase (Glutamine-Hydrolysing), EC 6.3.5.5
   2 ATP + L-glutamine + H2O + Bicarbonate -> 2 ADP + Carbamoyl phosphate + L-glutamate + 2 H+ + phosphate  (cytosol)
   Genes: BBD37_RS01570 and BBD37_RS12410
   Rhea 18636; KEGG R00575; MetaNetX MNXR96485

2. aspartate carbamoyltransferase, EC 2.1.3.2
   L-aspartate + Carbamoyl phosphate -> N-Carbamoyl-L-aspartate + H+ + phosphate  (cytosol)
   Genes: BBD37_RS07365 or BBD37_RS07360
   Rhea 20016; KEGG R01397; MetaNetX MNXR96080

3. Dihydroorotase, EC 3.5.2.3
   (S)-dihydroorotate + H2O <-> N-Carbamoyl-L-aspartate + H+  (cytosol)
   Genes: BBD37_RS01560
   Rhea 24299; KEGG R01993; MetaNetX MNXR97428

4. CTP Synthase (Glutamine), EC 6.3.4.2
   ATP + L-glutamine + H2O + UTP -> ADP + CTP + L-glutamate + 2 H+ + phosphate  (cytosol)
   Genes: BBD37_RS05735
   Rhea 26429; KEGG R00573; MetaNetX MNXR96945

5. dihydoorotic acid dehydrogenase (quinone8), EC 1.3.5.2
   (S)-dihydroorotate + Ubiquinone-8 -> Orotate + Ubiquinol-8  (cytosol)
   Genes: BBD37_RS01575 and BBD37_RS01580
   MetaNetX MNXR68704

6. Orotidine-5-phosphate pyrophosphate phosphoribosyltransferase, EC 2.4.2.10
   Orotate + 5-Phospho-alpha-D-ribose 1-diphosphate -> Orotidine 5-phosphate + Diphosphate  (cytosol)
   Genes: BBD37_RS01585
   MetaNetX MNXR69599

7. Orotidine-5-Phosphate Decarboxylase, EC 4.1.1.23
   H+ + Orotidine 5-phosphate -> CO2 + UMP  (cytosol)
   Genes: BBD37_RS01565
   Rhea 11599; KEGG R00965; MetaNetX MNXR102190

8. dihydroorotic acid (menaquinone-8), EC 1.3.5.2
   (S)-dihydroorotate + Menaquinone 8 -> Menaquinol 8 + Orotate  (cytosol)
   Genes: BBD37_RS01580 and BBD37_RS01575
   MetaNetX MNXR26702

9. thymidine kinase GTPThymidine, EC 2.7.1.21
   GTP + Thymidine -> dTMP + GDP + H+  (cytosol)

10. yUMP synthetase, EC 4.2.1.70
   alpha-D-Ribose 5-phosphate + uracil <-> H2O + Pseudouridine 5-phosphate  (cytosol)
   Genes: (BBD37_RS03095 and BBD37_RS09715) or (BBD37_RS01545 and unknown genes and BBD37_RS03000 and unknown genes
   MetaNetX MNXR70083

Subsystem: Pyrimidine synthesis